Organism: Acinetobacter silvestris. Proteins placed by automatic annotation (unreviewed entries).

Member: 3-hydroxyisobutyrate dehydrogenase (EC 1.1.1.31). Genes: B9T28_12730 (A0A1Y3C9W7)
  3-hydroxy-2-methylpropanoate + NAD(+) = 2-methyl-3-oxopropanoate + NADH + H(+) [RHEA:17681]

Pathway: L-valine degradation (amino-acid degradation) in Acinetobacter silvestris.
